Transport, Outer Membrane Porin in Chlorobium phaeovibrioides DSM 265
Subsystem of EMBL GEMs Chlorobium phaeovibrioides DSM 265, a genome-scale metabolic model of Chlorobium phaeovibrioides DSM 265. It holds 48 reactions and 2 genes.
The model file names no subsystems; reactions are grouped by the subsystem or pathway that their identifiers have in BiGG, VMH, KEGG or MetaCyc, so a group may be only a fragment of its pathway.

reaction | equation | compartment | EC | gene rule | PMID
Acetate transport via diffusion (extracellular to periplasm) | Acetate [extracellular space] <=> Acetate [periplasm] | several | - | WP_011889956.1 | -
D-alanyl-D-alanine (DalaDala) transport via diffusion (extracellular to periplasm) | D-Alanyl-D-alanine [extracellular space] <=> D-Alanyl-D-alanine [periplasm] | several | - | - | -
GlcNAc-anhMurNAc transport via diffusion (extracellular to periplasm) | N-Acetyl-D-glucosamine(anhydrous)N-Acetylmuramic acid [extracellular space] <=> N-Acetyl-D-glucosamine(anhydrous)N-Acetylmuramic acid [periplasm] | several | - | - | -
Arsenite transport via diffusion (extracellular to periplasm) | Arsenite [extracellular space] <=> Arsenite [periplasm] | several | - | - | -
Butyrate transport via diffusion (extracellular to periplasm) | Butyrate (n-C4:0) [extracellular space] <=> Butyrate (n-C4:0) [periplasm] | several | - | WP_011889956.1 | -
Calcium (Ca+2) transport via diffusion (extracellular to periplasm) | Calcium [extracellular space] <=> Calcium [periplasm] | several | 3.6.3.8 | WP_011889956.1 | -
Cadmium (Cd+2) transport via diffusion (extracellular to periplasm) | Cadmium [extracellular space] <=> Cadmium [periplasm] | several | - | WP_011889956.1 | -
Chloride (Cl-1) transport via diffusion (extracellular to periplasm) | Chloride [extracellular space] <=> Chloride [periplasm] | several | - | WP_011889956.1 | -
CO2 transport via diffusion (extracellular to periplasm) | CO2 [extracellular space] <=> CO2 [periplasm] | several | - | WP_011889956.1 | -
Cobalt (Co+2) transport via diffusion (extracellular to periplasm) | Co2+ [extracellular space] <=> Co2+ [periplasm] | several | - | WP_011889956.1 | -
Copper (Cu+2) transport via diffusion (extracellular to periplasm) | Cu2+ [extracellular space] <=> Cu2+ [periplasm] | several | - | WP_011889956.1 | -
D-Alanine transport via diffusion (extracellular to periplasm) | D-Alanine [extracellular space] <=> D-Alanine [periplasm] | several | - | - | -
Decanoate transport via diffusion (extracellular to periplasm) | Decanoate (n-C10:0) [extracellular space] <=> Decanoate (n-C10:0) [periplasm] | several | - | - | -
Ethanol transport via diffusion (extracellular to periplasm) | Ethanol [extracellular space] <=> Ethanol [periplasm] | several | - | WP_011889956.1 | -
Iron (II) transport via diffusion (extracellular to periplasm) | Fe2+ [extracellular space] <=> Fe2+ [periplasm] | several | - | WP_011889956.1 | -
Iron (III) transport via diffusion (extracellular to periplasm) | Fe3+ [extracellular space] <=> Fe3+ [periplasm] | several | - | WP_011889956.1 | -
Formate transport via diffusion (extracellular to periplasm) | Formate [extracellular space] <=> Formate [periplasm] | several | - | WP_011889956.1 | -
Glycero-3-phosphoethanolamine transport via diffusion (extracellular to periplasm) | Sn-Glycero-3-phosphoethanolamine [extracellular space] <=> Sn-Glycero-3-phosphoethanolamine [periplasm] | several | - | - | -
Glycerophoglycerol transport via diffusion (extracellular to periplasm) | Glycerophosphoglycerol [extracellular space] <=> Glycerophosphoglycerol [periplasm] | several | - | - | -
D-glucuronat transport via diffusion (extracellular to periplasm) | D-Glucuronate [extracellular space] <=> D-Glucuronate [periplasm] | several | - | WP_011889956.1 | -
Glycolate transport via diffusion (extracellular to periplasm) | Glycolate [extracellular space] <=> Glycolate [periplasm] | several | - | - | -
Glycerol transport via diffusion (extracellular to periplasm) | Glycerol [extracellular space] <=> Glycerol [periplasm] | several | - | WP_011889956.1 | -
H2O transport via diffusion (extracellular to periplasm) | H2O [extracellular space] <=> H2O [periplasm] | several | - | WP_011889956.1 or WP_011890398.1 (can also be spontaneous) | -
Hydrogen transport via diffusion (extracellular to periplasm) | H2 [extracellular space] <=> H2 [periplasm] | several | - | WP_011889956.1 | -
Proton transport via diffusion (extracellular to periplasm) | H+ [extracellular space] <=> H+ [periplasm] | several | - | WP_011889956.1 | -
Hypoxanthine transport via diffusion (extracellular to periplasm) | Hypoxanthine [extracellular space] <=> Hypoxanthine [periplasm] | several | - | WP_011889956.1 | -
L-isoleucine transport via diffusion (extracellular to periplasm) | L-Isoleucine [extracellular space] <=> L-Isoleucine [periplasm] | several | - | WP_011889956.1 | -
Indole transport via diffusion (extracellular to periplasm) | Indole [extracellular space] <=> Indole [periplasm] | several | - | - | -
Inositol transport via diffusion (extracellular to periplasm) | Myo-Inositol [extracellular space] <=> Myo-Inositol [periplasm] | several | - | - | -
Potassium transport via diffusion (extracellular to periplasm) | Potassium [extracellular space] <=> Potassium [periplasm] | several | - | WP_011889956.1 | -
L-leucine transport via diffusion (extracellular to periplasm) | L-Leucine [extracellular space] <=> L-Leucine [periplasm] | several | - | WP_011889956.1 | -
Methanol transport via diffusion (extracellular to periplasm) | Methanol [extracellular space] <=> Methanol [periplasm] | several | - | WP_011889956.1 | -
Magnesium (Mg+2) transport via diffusion (extracellular to periplasm) | Magnesium [extracellular space] <=> Magnesium [periplasm] | several | - | WP_011889956.1 | -
Manganese (Mn+2) transport via diffusion (extracellular to periplasm) | Mn2+ [extracellular space] <=> Mn2+ [periplasm] | several | - | WP_011889956.1 | -
Molybdate transport via diffusion (extracellular to periplasm) | Molybdate [extracellular space] <=> Molybdate [periplasm] | several | - | WP_011889956.1 | -
Sodium transport via diffusion (extracellular to periplasm) | Sodium [extracellular space] <=> Sodium [periplasm] | several | - | WP_011889956.1 | -
Ammonia transport via diffusion (extracellular to periplasm) | Ammonium [extracellular space] <=> Ammonium [periplasm] | several | - | WP_011889956.1 (can also be spontaneous) | -
Nickel transport via diffusion (extracellular to periplasm) | Nickel [extracellular space] <=> Nickel [periplasm] | several | - | WP_011889956.1 | -
Nitrite transport via diffusion (extracellular to periplasm) | Nitrite [extracellular space] <=> Nitrite [periplasm] | several | - | WP_011889956.1 | -
Nitrate transport via diffusion (extracellular to periplasm) | Nitrate [extracellular space] <=> Nitrate [periplasm] | several | - | WP_011889956.1 | -
Octanoate transport via diffusion (extracellular to periplasm) | Octanoate (n-C8:0) [extracellular space] <=> Octanoate (n-C8:0) [periplasm] | several | - | - | -
Phosphate transport via diffusion (extracellular to periplasm) | Phosphate [extracellular space] <=> Phosphate [periplasm] | several | - | WP_011889956.1 | -
Propionate transport via diffusion | Propionate (n-C3:0) [extracellular space] <=> Propionate (n-C3:0) [periplasm] | several | - | WP_011889956.1 | -
Pyruvate transport via diffusion (extracellular to periplasm) | Pyruvate [extracellular space] <=> Pyruvate [periplasm] | several | - | WP_011889956.1 | -
Ribose transport via diffusion (extracellular to periplasm) | D-Ribose [extracellular space] <=> D-Ribose [periplasm] | several | - | - | -
Sulfate transport via diffusion (extracellular to periplasm) | Sulfate [extracellular space] <=> Sulfate [periplasm] | several | - | WP_011889956.1 | -
L-valine transport via diffusion (extracellular to periplasm) | L-Valine [extracellular space] <=> L-Valine [periplasm] | several | - | WP_011889956.1 | -
Zinc (Zn+2) transport via diffusion (extracellular to periplasm) | Zinc [extracellular space] <=> Zinc [periplasm] | several | - | WP_011889956.1 | -